A KEGG organism pathway
Organism: Vreelandella neptunia ATCC BAA-805 (Prokaryotes > Bacteria > other Gammaproteobacteria > Vreelandella)
Derived from the reference map by orthology, which does not show that the pathway is active here.

[Reaction sequence 1]
Step 1: Hydroxyproline <=> cis-4-Hydroxy-D-proline (R03296, EC 5.1.1.8). Catalysed by 4-hydroxyproline epimerase: SR894_14690.
Step 2: cis-4-Hydroxy-D-proline => 1-Pyrroline-4-hydroxy-2-carboxylate. cis-4-Hydroxy-D-proline + Acceptor <=> 1-Pyrroline-4-hydroxy-2-carboxylate + Reduced acceptor (R11428, EC 1.5.99.-). Catalysed by D-hydroxyproline dehydrogenase: SR894_14700.
Step 3: 1-Pyrroline-4-hydroxy-2-carboxylate => 2,5-Dioxopentanoate. 1-Pyrroline-4-hydroxy-2-carboxylate + H2O <=> 2,5-Dioxopentanoate + Ammonia (R02280, EC 3.5.4.22). Catalysed by 1-pyrroline-4-hydroxy-2-carboxylate deaminase: SR894_14695.
Step 4: 2,5-Dioxopentanoate => 2-Oxoglutarate. 2,5-Dioxopentanoate + NADP+ + H2O <=> 2-Oxoglutarate + NADPH + H+ (R00264, EC 1.2.1.26). Catalysed by 2,5-dioxopentanoate dehydrogenase: SR894_04330, SR894_17610.

[Further reactions]
  L-Arginine <=> D-Arginine (R00567, EC 5.1.1.10). Catalysed by amino-acid racemase: SR894_05110.
  L-Alanine <=> D-Alanine (R00401, EC 5.1.1.1). Catalysed by alanine racemase: alr (SR894_15125).
  D-Alanine => D-Alanyl-D-alanine. ATP + 2 D-Alanine <=> ADP + Orthophosphate + D-Alanyl-D-alanine (R01150, EC 6.3.2.4). Catalysed by D-alanine-D-alanine ligase: SR894_07525.
  L-Glutamine <=> D-Glutamine (R00579, EC 5.1.1.10). Catalysed by amino-acid racemase: SR894_05110.
  D-Glutamine => D-Glutamate. D-Glutamine + H2O <=> D-Glutamate + Ammonia (R01579, EC 3.5.1.2). Catalysed by glutaminase: SR894_11530.
  D-Glutamate => UDP-N-acetylmuramoyl-L-alanyl-D-glutamate. ATP + UDP-N-acetylmuramoyl-L-alanine + D-Glutamate <=> ADP + Orthophosphate + UDP-N-acetylmuramoyl-L-alanyl-D-glutamate (R02783, EC 6.3.2.9). Catalysed by UDP-N-acetylmuramoylalanine--D-glutamate ligase: murD (SR894_07505).
  L-Glutamate <=> D-Glutamate (R00260, EC 5.1.1.3). Catalysed by glutamate racemase: SR894_05640.
  L-Serine <=> D-Serine (R00589, EC 5.1.1.10). Catalysed by amino-acid racemase: SR894_05110.
  L-Ornithine <=> D-Ornithine (R00672, EC 5.1.1.10). Catalysed by amino-acid racemase: SR894_05110.
  D-Phenylalanine => Phenylpyruvate. D-Phenylalanine + H2O + Quinone <=> Phenylpyruvate + Ammonia + Hydroquinone (R01374, EC 1.4.5.1). Catalysed by D-amino-acid dehydrogenase: SR894_18500.
  L-Cysteine <=> D-Cysteine (R00903, EC 5.1.1.10). Catalysed by amino-acid racemase: SR894_05110.
  LL-2,6-Diaminoheptanedioate <=> meso-2,6-Diaminoheptanedioate (R02735, EC 5.1.1.7). Catalysed by diaminopimelate epimerase: dapF (SR894_21415).
  meso-2,6-Diaminoheptanedioate => L-Lysine. meso-2,6-Diaminoheptanedioate <=> L-Lysine + CO2 (R00451, EC 4.1.1.20). Catalysed by diaminopimelate decarboxylase: lysA (SR894_21420).
  L-Lysine <=> D-Lysine (R00460, EC 5.1.1.10). Catalysed by amino-acid racemase: SR894_05110.

Name of this pathway: D-Amino acid metabolism - Vreelandella neptunia ATCC BAA-805
KEGG pathway hnp00470
Class: Metabolism > Metabolism of other amino acids

[Modules complete in this genome]
  Hydroxyproline degradation, trans-4-hydroxy-L-proline => 2-oxoglutarate (M00948)
